Urochloa humidicola (part 12 of 16)

GT47
  UROHUM1_LOCUS137299 [CAN6310905.1]
  UROHUM1_LOCUS223294 [CAN6397497.1]
  UROHUM1_LOCUS170535 [CAN6344718.1]
  UROHUM1_LOCUS251421 [CAN6426254.1]
  UROHUM1_LOCUS232354 [CAN6406840.1]
  UROHUM1_LOCUS125899 [CAN6299188.1]
  UROHUM1_LOCUS115004 [CAN6288050.1]
  UROHUM1_LOCUS103891 [CAN6276661.1]
  UROHUM1_LOCUS242841 [CAN6417534.1]
  UROHUM1_LOCUS249630 [CAN6424425.1]
  UROHUM1_LOCUS169288 [CAN6343443.1]
  UROHUM1_LOCUS170093 [CAN6344258.1]
  UROHUM1_LOCUS73128 [CAN6245106.1]
  UROHUM1_LOCUS37280 [CAN6208504.1]
  UROHUM1_LOCUS134798 (fragment) [CAN6308342.1]
  UROHUM1_LOCUS1376 [CAN6163646.1]
  UROHUM1_LOCUS80112 [CAN6252302.1]
  UROHUM1_LOCUS216938 [CAN6391050.1]
  UROHUM1_LOCUS131502 [CAN6304963.1]
  UROHUM1_LOCUS120216 [CAN6293335.1]
  UROHUM1_LOCUS131504 (fragment) [CAN6304965.1]
  UROHUM1_LOCUS13457 [CAN6175862.1]
  UROHUM1_LOCUS120213 [CAN6293332.1]
  UROHUM1_LOCUS184831 [CAN6359276.1]
  UROHUM1_LOCUS120217 [CAN6293336.1]
  UROHUM1_LOCUS191987 [CAN6366286.1]
  UROHUM1_LOCUS139283 [CAN6312947.1]
  UROHUM1_LOCUS255917 [CAN6430808.1]
  UROHUM1_LOCUS92468 [CAN6264914.1]
  UROHUM1_LOCUS94175 [CAN6266638.1]
  UROHUM1_LOCUS254825 [CAN6429699.1]
  UROHUM1_LOCUS122129 [CAN6295259.1]
  UROHUM1_LOCUS43563 [CAN6214893.1]
  UROHUM1_LOCUS106390 [CAN6279179.1]
  UROHUM1_LOCUS123371 [CAN6296555.1]
  UROHUM1_LOCUS112715 [CAN6285705.1]
  UROHUM1_LOCUS216682 [CAN6390791.1]
  UROHUM1_LOCUS78416 [CAN6250606.1]
  UROHUM1_LOCUS149939 [CAN6323819.1]
  UROHUM1_LOCUS119543 [CAN6292661.1]
  UROHUM1_LOCUS257644 [CAN6432552.1]
  UROHUM1_LOCUS131507 [CAN6304968.1]
  UROHUM1_LOCUS113011 (fragment) [CAN6286023.1]
  UROHUM1_LOCUS103890 [CAN6276660.1]
  UROHUM1_LOCUS230262 [CAN6404651.1]
  UROHUM1_LOCUS144505 [CAN6318245.1]
  UROHUM1_LOCUS140630 (fragment) [CAN6314336.1]
  UROHUM1_LOCUS79508 [CAN6251699.1]
  UROHUM1_LOCUS149938 [CAN6323818.1]
  UROHUM1_LOCUS112536 [CAN6285517.1]
  UROHUM1_LOCUS87370 [CAN6259705.1]
  UROHUM1_LOCUS144507 [CAN6318247.1]
  UROHUM1_LOCUS208657 [CAN6382560.1]
  UROHUM1_LOCUS57731 [CAN6229255.1]
  UROHUM1_LOCUS23823 (fragment) [CAN6194727.1]
  UROHUM1_LOCUS165388 (fragment) [CAN6339448.1]
  UROHUM1_LOCUS40770 [CAN6212020.1]
  UROHUM1_LOCUS134307 [CAN6307831.1]
  UROHUM1_LOCUS167623 [CAN6341773.1]
  UROHUM1_LOCUS7276 [CAN6169609.1]
  UROHUM1_LOCUS134525 [CAN6308062.1]
  UROHUM1_LOCUS165889 [CAN6339980.1]
  UROHUM1_LOCUS2633 [CAN6164911.1]
  UROHUM1_LOCUS167054 [CAN6341197.1]
  UROHUM1_LOCUS206510 [CAN6380421.1]
  UROHUM1_LOCUS123670 [CAN6296873.1]
  UROHUM1_LOCUS249632 [CAN6424427.1]
  UROHUM1_LOCUS161779 (fragment) [CAN6335824.1]
  UROHUM1_LOCUS60198 [CAN6231802.1]
  UROHUM1_LOCUS173811 [CAN6348151.1]
  UROHUM1_LOCUS123170 [CAN6296336.1]
  UROHUM1_LOCUS246343 [CAN6421134.1]
  UROHUM1_LOCUS83962 [CAN6256249.1]
  UROHUM1_LOCUS112718 [CAN6285708.1]
  UROHUM1_LOCUS117426 [CAN6290507.1]
  UROHUM1_LOCUS134522 [CAN6308059.1]
  UROHUM1_LOCUS3139 [CAN6165415.1]
  UROHUM1_LOCUS216282 [CAN6390390.1]
  UROHUM1_LOCUS210665 [CAN6384666.1]
  UROHUM1_LOCUS16635 [CAN6179125.1]
  UROHUM1_LOCUS68793 [CAN6240566.1]
  UROHUM1_LOCUS244623 [CAN6419382.1]
  UROHUM1_LOCUS42118 [CAN6213386.1]
  UROHUM1_LOCUS137296 (fragment) [CAN6310902.1]
  UROHUM1_LOCUS187722 [CAN6362121.1]
  UROHUM1_LOCUS6161 [CAN6168471.1]
  UROHUM1_LOCUS115005 [CAN6288051.1]
  UROHUM1_LOCUS140377 [CAN6314078.1]
  UROHUM1_LOCUS144506 [CAN6318246.1]
  UROHUM1_LOCUS128968 [CAN6302329.1]
  UROHUM1_LOCUS162854 [CAN6336909.1]
  UROHUM1_LOCUS223249 (fragment) [CAN6397454.1]
  UROHUM1_LOCUS77664 [CAN6249807.1]
  UROHUM1_LOCUS213656 [CAN6387716.1]
  UROHUM1_LOCUS234378 [CAN6408938.1]
  UROHUM1_LOCUS129993 [CAN6303403.1]
  UROHUM1_LOCUS146393 [CAN6320152.1]
  UROHUM1_LOCUS153997 [CAN6327994.1]
  UROHUM1_LOCUS141389 [CAN6315115.1]
  UROHUM1_LOCUS172296 [CAN6346579.1]
  UROHUM1_LOCUS163340 [CAN6337394.1]
  UROHUM1_LOCUS209477 [CAN6383436.1]
  UROHUM1_LOCUS110576 [CAN6283464.1]
  UROHUM1_LOCUS125898 [CAN6299187.1]
  UROHUM1_LOCUS91070 [CAN6263480.1]
  UROHUM1_LOCUS34584 [CAN6205781.1]
  UROHUM1_LOCUS182203 [CAN6356625.1]
  UROHUM1_LOCUS97128 [CAN6269704.1]
  UROHUM1_LOCUS230220 [CAN6404607.1]
  UROHUM1_LOCUS69514 [CAN6241345.1]
  UROHUM1_LOCUS203874 [CAN6377840.1]
  UROHUM1_LOCUS242840 [CAN6417533.1]
  UROHUM1_LOCUS216240 [CAN6390348.1]
  UROHUM1_LOCUS38331 [CAN6209560.1]
  UROHUM1_LOCUS131503 [CAN6304964.1]
  UROHUM1_LOCUS247850 [CAN6422660.1]
  UROHUM1_LOCUS208656 [CAN6382559.1]
  UROHUM1_LOCUS91069 [CAN6263479.1]
  UROHUM1_LOCUS18216 [CAN6180729.1]
  UROHUM1_LOCUS32092 (fragment) [CAN6203262.1]
  UROHUM1_LOCUS72525 [CAN6244475.1]
  UROHUM1_LOCUS30130 [CAN6201276.1]
  UROHUM1_LOCUS108384 [CAN6281222.1]
  UROHUM1_LOCUS180065 [CAN6354476.1]
  UROHUM1_LOCUS255916 [CAN6430807.1]
  UROHUM1_LOCUS219558 [CAN6393759.1]
  UROHUM1_LOCUS140375 [CAN6314076.1]
  UROHUM1_LOCUS126899 [CAN6300191.1]
  UROHUM1_LOCUS96435 [CAN6268976.1]
  UROHUM1_LOCUS131506 [CAN6304967.1]
  UROHUM1_LOCUS184832 [CAN6359277.1]
  UROHUM1_LOCUS158143 [CAN6332197.1]
  UROHUM1_LOCUS70080 [CAN6241934.1]
  UROHUM1_LOCUS235642 [CAN6410199.1]
  UROHUM1_LOCUS23824 (fragment) [CAN6194729.1]
  UROHUM1_LOCUS255961 [CAN6430853.1]
  UROHUM1_LOCUS57730 [CAN6229254.1]
  UROHUM1_LOCUS231006 [CAN6405433.1]
  UROHUM1_LOCUS228869 [CAN6403211.1]
  UROHUM1_LOCUS147952 (fragment) [CAN6321810.1]
  UROHUM1_LOCUS230713 [CAN6405126.1]
  UROHUM1_LOCUS145520 [CAN6319247.1]
  UROHUM1_LOCUS147656 [CAN6321493.1]
  UROHUM1_LOCUS140192 [CAN6313885.1]
  UROHUM1_LOCUS110575 [CAN6283463.1]
  UROHUM1_LOCUS204165 [CAN6378130.1]
  UROHUM1_LOCUS140376 [CAN6314077.1]
  UROHUM1_LOCUS112717 [CAN6285707.1]
  UROHUM1_LOCUS242839 [CAN6417532.1]
  UROHUM1_LOCUS93568 [CAN6266016.1]
GT47
  UROHUM1_LOCUS100778 [CAN6273466.1]
GT48
  UROHUM1_LOCUS244435 (fragment) [CAN6419188.1]
  UROHUM1_LOCUS137969 [CAN6311575.1]
  UROHUM1_LOCUS31152 [CAN6202303.1]
  UROHUM1_LOCUS231895 (fragment) [CAN6406372.1]
  UROHUM1_LOCUS22850 (fragment) [CAN6192444.1]
  UROHUM1_LOCUS251930 [CAN6426772.1]
  UROHUM1_LOCUS145167 [CAN6318887.1]
  UROHUM1_LOCUS112919 [CAN6285923.1]
  UROHUM1_LOCUS37240 [CAN6208463.1]
  UROHUM1_LOCUS150436 [CAN6324314.1]
  UROHUM1_LOCUS10434 [CAN6172796.1]
  UROHUM1_LOCUS257438 (fragment) [CAN6432346.1]
  UROHUM1_LOCUS117728 (fragment) [CAN6290818.1]
  UROHUM1_LOCUS71790 (fragment) [CAN6243729.1]
  UROHUM1_LOCUS218151 [CAN6392274.1]
  UROHUM1_LOCUS31729 [CAN6202896.1]
  UROHUM1_LOCUS126554 [CAN6299840.1]
  UROHUM1_LOCUS243910 [CAN6418650.1]
  UROHUM1_LOCUS11331 (fragment) [CAN6173695.1]
  UROHUM1_LOCUS147788 (fragment) [CAN6321634.1]
  UROHUM1_LOCUS147789 (fragment) [CAN6321635.1]
  UROHUM1_LOCUS231357 [CAN6405801.1]
  UROHUM1_LOCUS78773 [CAN6250975.1]
  UROHUM1_LOCUS35393 [CAN6206600.1]
  UROHUM1_LOCUS8384 (fragment) [CAN6170722.1]
  UROHUM1_LOCUS123513 [CAN6296709.1]
  UROHUM1_LOCUS217682 [CAN6391792.1]
  UROHUM1_LOCUS251934 [CAN6426775.1]
  UROHUM1_LOCUS117794 (fragment) [CAN6290885.1]
  UROHUM1_LOCUS115491 (fragment) [CAN6288532.1]
  UROHUM1_LOCUS120859 [CAN6293968.1]
  UROHUM1_LOCUS245135 [CAN6419899.1]
  UROHUM1_LOCUS2580 [CAN6164856.1]
  UROHUM1_LOCUS250704 [CAN6425521.1]
  UROHUM1_LOCUS92935 (fragment) [CAN6265382.1]
  UROHUM1_LOCUS147861 (fragment) [CAN6321710.1]
  UROHUM1_LOCUS147787 (fragment) [CAN6321633.1]
  UROHUM1_LOCUS87777 [CAN6260111.1]
  UROHUM1_LOCUS29300 [CAN6200432.1]
  UROHUM1_LOCUS211765 (fragment) [CAN6385812.1]
  UROHUM1_LOCUS147860 (fragment) [CAN6321709.1]
  UROHUM1_LOCUS92862 [CAN6265309.1]
  UROHUM1_LOCUS101128 [CAN6273828.1]
  UROHUM1_LOCUS44185 [CAN6215534.1]
  UROHUM1_LOCUS132130 [CAN6305589.1]
  UROHUM1_LOCUS353 (fragment) [CAN6162610.1]
  UROHUM1_LOCUS210441 (fragment) [CAN6384445.1]
  UROHUM1_LOCUS211242 [CAN6385272.1]
  UROHUM1_LOCUS147862 (fragment) [CAN6321711.1]
  UROHUM1_LOCUS106697 [CAN6279489.1]
  UROHUM1_LOCUS147786 (fragment) [CAN6321632.1]
  UROHUM1_LOCUS224889 (fragment) [CAN6399155.1]
  UROHUM1_LOCUS59539 [CAN6231114.1]
  UROHUM1_LOCUS258640 [CAN6433591.1]
  UROHUM1_LOCUS80488 [CAN6252675.1]
  UROHUM1_LOCUS52358 [CAN6223818.1]
  UROHUM1_LOCUS238734 (fragment) [CAN6413380.1]
  UROHUM1_LOCUS217234 (fragment) [CAN6391346.1]
  UROHUM1_LOCUS19150 [CAN6181645.1]
  UROHUM1_LOCUS129100 (fragment) [CAN6302466.1]
  UROHUM1_LOCUS140497 [CAN6314200.1]
  UROHUM1_LOCUS75746 (fragment) [CAN6247823.1]
  UROHUM1_LOCUS217235 (fragment) [CAN6391347.1]
  UROHUM1_LOCUS256930 (fragment) [CAN6431835.1]
  UROHUM1_LOCUS85686 (fragment) [CAN6258010.1]
  UROHUM1_LOCUS224367 [CAN6398613.1]
  UROHUM1_LOCUS245131 (fragment) [CAN6419895.1]
  UROHUM1_LOCUS256929 (fragment) [CAN6431834.1]
  UROHUM1_LOCUS59453 [CAN6231025.1]
  UROHUM1_LOCUS238738 [CAN6413384.1]
  UROHUM1_LOCUS61197 [CAN6232793.1]
  UROHUM1_LOCUS140558 (fragment) [CAN6314262.1]
  UROHUM1_LOCUS129099 (fragment) [CAN6302465.1]
  UROHUM1_LOCUS134652 (fragment) [CAN6308194.1]
  UROHUM1_LOCUS22206 [CAN6190444.1]
  UROHUM1_LOCUS237585 [CAN6412208.1]
  UROHUM1_LOCUS123585 (fragment) [CAN6296785.1]
  UROHUM1_LOCUS112847 (fragment) [CAN6285847.1]
  UROHUM1_LOCUS129171 [CAN6302540.1]
  UROHUM1_LOCUS71791 (fragment) [CAN6243730.1]
  UROHUM1_LOCUS117729 (fragment) [CAN6290819.1]
  UROHUM1_LOCUS251231 (fragment) [CAN6426058.1]
  UROHUM1_LOCUS73493 [CAN6245484.1]
  UROHUM1_LOCUS134716 [CAN6308264.1]
  UROHUM1_LOCUS225626 (fragment) [CAN6399918.1]
  UROHUM1_LOCUS105396 (fragment) [CAN6278175.1]
  UROHUM1_LOCUS85616 [CAN6257941.1]
  UROHUM1_LOCUS99436 [CAN6272096.1]
  UROHUM1_LOCUS66042 (fragment) [CAN6237754.1]
  UROHUM1_LOCUS43520 [CAN6214848.1]
  UROHUM1_LOCUS87807 [CAN6260142.1]
  UROHUM1_LOCUS123131 (fragment) [CAN6296296.1]
  UROHUM1_LOCUS50423 [CAN6221895.1]
  UROHUM1_LOCUS110746 [CAN6283628.1]
  UROHUM1_LOCUS71789 (fragment) [CAN6243728.1]
  UROHUM1_LOCUS238082 [CAN6412721.1]
  UROHUM1_LOCUS112506 (fragment) [CAN6285484.1]
  UROHUM1_LOCUS85685 (fragment) [CAN6258009.1]
  UROHUM1_LOCUS92936 (fragment) [CAN6265383.1]
  UROHUM1_LOCUS112848 (fragment) [CAN6285848.1]
  UROHUM1_LOCUS209866 [CAN6383841.1]
  UROHUM1_LOCUS67203 (fragment) [CAN6238927.1]
  UROHUM1_LOCUS71788 (fragment) [CAN6243727.1]
GT50
  UROHUM1_LOCUS22032 [CAN6185843.1]
  UROHUM1_LOCUS214858 (fragment) [CAN6388939.1]
  UROHUM1_LOCUS228726 [CAN6403060.1]
  UROHUM1_LOCUS55006 (fragment) [CAN6226518.1]
  UROHUM1_LOCUS6881 (fragment) [CAN6169201.1]
  UROHUM1_LOCUS32625 [CAN6203803.1]
  UROHUM1_LOCUS246210 (fragment) [CAN6420994.1]
  UROHUM1_LOCUS262317 (fragment) [CAN6437294.1]
  UROHUM1_LOCUS232209 [CAN6406692.1]
  UROHUM1_LOCUS14189 (fragment) [CAN6176607.1]
  UROHUM1_LOCUS38836 [CAN6210070.1]
  UROHUM1_LOCUS219410 [CAN6393599.1]
GT57
  UROHUM1_LOCUS95513 [CAN6268002.1]
  UROHUM1_LOCUS122098 [CAN6295225.1]
  UROHUM1_LOCUS102124 [CAN6274883.1]
  UROHUM1_LOCUS81522 [CAN6253731.1]
  UROHUM1_LOCUS107555 [CAN6280357.1]
  UROHUM1_LOCUS62242 [CAN6233909.1]
  UROHUM1_LOCUS146364 [CAN6320121.1]
  UROHUM1_LOCUS139252 [CAN6312912.1]
  UROHUM1_LOCUS116496 [CAN6289562.1]
  UROHUM1_LOCUS74496 [CAN6246533.1]
  UROHUM1_LOCUS127723 [CAN6301037.1]
  UROHUM1_LOCUS151433 [CAN6325334.1]
  UROHUM1_LOCUS133266 [CAN6306763.1]
  UROHUM1_LOCUS88835 [CAN6261204.1]
GT58
  UROHUM1_LOCUS246829 (fragment) [CAN6421629.1]
  UROHUM1_LOCUS215461 (fragment) [CAN6389563.1]
  UROHUM1_LOCUS220126 [CAN6394343.1]
  UROHUM1_LOCUS232923 (fragment) [CAN6407429.1]
  UROHUM1_LOCUS239683 (fragment) [CAN6414336.1]
  UROHUM1_LOCUS253043 (fragment) [CAN6427897.1]
  UROHUM1_LOCUS229362 (fragment) [CAN6403727.1]
  UROHUM1_LOCUS263061 [CAN6438050.1]
GT59
  UROHUM1_LOCUS179445 (fragment) [CAN6353851.1]
  UROHUM1_LOCUS95929 (fragment) [CAN6268444.1]
  UROHUM1_LOCUS68307 [CAN6240054.1]
  UROHUM1_LOCUS103451 [CAN6276213.1]
  UROHUM1_LOCUS77150 [CAN6249262.1]
  UROHUM1_LOCUS184198 (fragment) [CAN6358628.1]
GT61
  UROHUM1_LOCUS159151 [CAN6333214.1]
  UROHUM1_LOCUS215068 [CAN6389161.1]
  UROHUM1_LOCUS239517 [CAN6414164.1]
  UROHUM1_LOCUS252694 [CAN6427543.1]
  UROHUM1_LOCUS6771 [CAN6169085.1]
  UROHUM1_LOCUS93301 [CAN6265751.1]
  UROHUM1_LOCUS262577 [CAN6437565.1]
  UROHUM1_LOCUS45504 [CAN6216869.1]
  UROHUM1_LOCUS262573 [CAN6437561.1]
  UROHUM1_LOCUS36398 [CAN6207622.1]
  UROHUM1_LOCUS99168 [CAN6271815.1]
  UROHUM1_LOCUS145063 [CAN6318789.1]
  UROHUM1_LOCUS199970 (fragment) [CAN6374023.1]
  UROHUM1_LOCUS71049 [CAN6242972.1]
  UROHUM1_LOCUS59925 [CAN6231519.1]
  UROHUM1_LOCUS262398 [CAN6437368.1]
  UROHUM1_LOCUS232439 [CAN6406933.1]
  UROHUM1_LOCUS15687 [CAN6178154.1]
  UROHUM1_LOCUS246434 [CAN6421229.1]
  UROHUM1_LOCUS262574 [CAN6437562.1]
  UROHUM1_LOCUS54880 [CAN6226383.1]
  UROHUM1_LOCUS239523 [CAN6414170.1]
  UROHUM1_LOCUS101469 [CAN6274193.1]
  UROHUM1_LOCUS249222 (fragment) [CAN6424006.1]
  UROHUM1_LOCUS132013 [CAN6305474.1]
  UROHUM1_LOCUS252572 [CAN6427420.1]
  UROHUM1_LOCUS232438 [CAN6406932.1]
  UROHUM1_LOCUS30414 [CAN6201563.1]
  UROHUM1_LOCUS11169 [CAN6173530.1]
  UROHUM1_LOCUS230027 [CAN6404413.1]
  UROHUM1_LOCUS262561 [CAN6437546.1]
  UROHUM1_LOCUS74750 [CAN6246783.1]
  UROHUM1_LOCUS239528 [CAN6414176.1]
  UROHUM1_LOCUS262572 [CAN6437560.1]
  UROHUM1_LOCUS214927 [CAN6389012.1]
  UROHUM1_LOCUS59172 [CAN6230735.1]
  UROHUM1_LOCUS228794 [CAN6403133.1]
  UROHUM1_LOCUS11177 [CAN6173537.1]
  UROHUM1_LOCUS15669 [CAN6178131.1]
  UROHUM1_LOCUS100295 [CAN6272965.1]
  UROHUM1_LOCUS252692 [CAN6427541.1]
  UROHUM1_LOCUS239526 [CAN6414173.1]
  UROHUM1_LOCUS36534 [CAN6207760.1]
  UROHUM1_LOCUS219651 [CAN6393852.1]
  UROHUM1_LOCUS228948 [CAN6403295.1]
  UROHUM1_LOCUS246438 [CAN6421232.1]
  UROHUM1_LOCUS7625 [CAN6169959.1]
  UROHUM1_LOCUS24013 (fragment) [CAN6194954.1]
  UROHUM1_LOCUS176742 [CAN6351138.1]
  UROHUM1_LOCUS14419 [CAN6176850.1]
  UROHUM1_LOCUS228958 [CAN6403305.1]
  UROHUM1_LOCUS218251 [CAN6392371.1]
  UROHUM1_LOCUS79532 [CAN6251725.1]
  UROHUM1_LOCUS252686 [CAN6427535.1]
  UROHUM1_LOCUS228945 [CAN6403292.1]
  UROHUM1_LOCUS49864 [CAN6221333.1]
  UROHUM1_LOCUS215081 [CAN6389174.1]
  UROHUM1_LOCUS228955 [CAN6403302.1]
  UROHUM1_LOCUS49863 [CAN6221332.1]
  UROHUM1_LOCUS93299 (fragment) [CAN6265750.1]
  UROHUM1_LOCUS107004 (fragment) [CAN6279797.1]
  UROHUM1_LOCUS126429 [CAN6299715.1]
  UROHUM1_LOCUS30450 [CAN6201598.1]
  UROHUM1_LOCUS215075 [CAN6389168.1]
  UROHUM1_LOCUS215071 [CAN6389164.1]
  UROHUM1_LOCUS88169 [CAN6260521.1]
  UROHUM1_LOCUS58693 [CAN6230242.1]
  UROHUM1_LOCUS66308 [CAN6238027.1]
  UROHUM1_LOCUS252748 [CAN6427599.1]
  UROHUM1_LOCUS79243 [CAN6251430.1]
  UROHUM1_LOCUS1760 [CAN6164024.1]
  UROHUM1_LOCUS137857 [CAN6311464.1]
  UROHUM1_LOCUS36397 [CAN6207621.1]
  UROHUM1_LOCUS7629 [CAN6169965.1]
  UROHUM1_LOCUS92103 [CAN6264545.1]
  UROHUM1_LOCUS228954 [CAN6403301.1]
  UROHUM1_LOCUS36499 [CAN6207726.1]
  UROHUM1_LOCUS252687 [CAN6427536.1]
  UROHUM1_LOCUS523 [CAN6162790.1]
  UROHUM1_LOCUS239518 [CAN6414165.1]
  UROHUM1_LOCUS93586 (fragment) [CAN6266034.1]
  UROHUM1_LOCUS66550 [CAN6238271.1]
  UROHUM1_LOCUS261228 [CAN6436180.1]
  UROHUM1_LOCUS219480 [CAN6393675.1]
  UROHUM1_LOCUS168002 [CAN6342155.1]
  UROHUM1_LOCUS180891 [CAN6355311.1]
  UROHUM1_LOCUS262560 [CAN6437544.1]
  UROHUM1_LOCUS1731 [CAN6163995.1]
  UROHUM1_LOCUS215072 [CAN6389165.1]
  UROHUM1_LOCUS246418 [CAN6421212.1]
  UROHUM1_LOCUS24256 [CAN6195196.1]
  UROHUM1_LOCUS98709 [CAN6271352.1]
  UROHUM1_LOCUS49860 [CAN6221329.1]
  UROHUM1_LOCUS252688 [CAN6427537.1]
  UROHUM1_LOCUS252693 [CAN6427542.1]
  UROHUM1_LOCUS236103 [CAN6410667.1]
  UROHUM1_LOCUS219660 [CAN6393864.1]
  UROHUM1_LOCUS262658 [CAN6437648.1]
  UROHUM1_LOCUS239514 [CAN6414161.1]
  UROHUM1_LOCUS86250 (fragment) [CAN6258571.1]
  UROHUM1_LOCUS232446 [CAN6406940.1]
  UROHUM1_LOCUS15668 [CAN6178130.1]
  UROHUM1_LOCUS60372 [CAN6231970.1]
  UROHUM1_LOCUS150345 [CAN6324223.1]
  UROHUM1_LOCUS252684 [CAN6427533.1]
  UROHUM1_LOCUS228949 [CAN6403296.1]
  UROHUM1_LOCUS24063 (fragment) [CAN6195003.1]
  UROHUM1_LOCUS1729 [CAN6163993.1]
  UROHUM1_LOCUS45554 [CAN6216918.1]
  UROHUM1_LOCUS45367 [CAN6216731.1]
  UROHUM1_LOCUS219653 (fragment) [CAN6393856.1]
  UROHUM1_LOCUS61572 [CAN6233195.1]
  UROHUM1_LOCUS44331 [CAN6215690.1]
  UROHUM1_LOCUS239521 [CAN6414168.1]
  UROHUM1_LOCUS45366 [CAN6216730.1]
  UROHUM1_LOCUS79241 [CAN6251427.1]
  UROHUM1_LOCUS246427 [CAN6421222.1]
  UROHUM1_LOCUS15667 (fragment) [CAN6178129.1]
  UROHUM1_LOCUS35533 [CAN6206741.1]
  UROHUM1_LOCUS100195 [CAN6272861.1]
  UROHUM1_LOCUS59924 (fragment) [CAN6231518.1]
  UROHUM1_LOCUS239525 [CAN6414172.1]
  UROHUM1_LOCUS21918 [CAN6185490.1]
  UROHUM1_LOCUS252685 [CAN6427534.1]
  UROHUM1_LOCUS49901 [CAN6221374.1]
  UROHUM1_LOCUS246512 [CAN6421305.1]
  UROHUM1_LOCUS36500 [CAN6207727.1]
  UROHUM1_LOCUS105993 [CAN6278777.1]
  UROHUM1_LOCUS228962 [CAN6403310.1]
  UROHUM1_LOCUS72653 [CAN6244602.1]
  UROHUM1_LOCUS49747 [CAN6221220.1]
  UROHUM1_LOCUS93298 (fragment) [CAN6265749.1]
  UROHUM1_LOCUS105097 [CAN6277873.1]
  UROHUM1_LOCUS252697 [CAN6427547.1]
  UROHUM1_LOCUS216069 [CAN6390179.1]
  UROHUM1_LOCUS1730 [CAN6163994.1]
  UROHUM1_LOCUS215067 [CAN6389160.1]
  UROHUM1_LOCUS93705 [CAN6266152.1]
  UROHUM1_LOCUS215063 [CAN6389155.1]
  UROHUM1_LOCUS22986 [CAN6192901.1]
  UROHUM1_LOCUS242657 [CAN6417349.1]
  UROHUM1_LOCUS14068 (fragment) [CAN6176486.1]
  UROHUM1_LOCUS219652 [CAN6393853.1]
  UROHUM1_LOCUS246433 [CAN6421228.1]
  UROHUM1_LOCUS115392 [CAN6288433.1]
  UROHUM1_LOCUS234200 (fragment) [CAN6408751.1]
  UROHUM1_LOCUS219657 [CAN6393860.1]
  UROHUM1_LOCUS73855 [CAN6245860.1]
  UROHUM1_LOCUS232450 [CAN6406946.1]
  UROHUM1_LOCUS15528 [CAN6177990.1]
GT61
  UROHUM1_LOCUS246430 [CAN6421225.1]
  UROHUM1_LOCUS60222 [CAN6231825.1]
  UROHUM1_LOCUS94852 [CAN6267339.1]
  UROHUM1_LOCUS232445 [CAN6406939.1]
  UROHUM1_LOCUS227883 [CAN6402208.1]
  UROHUM1_LOCUS29435 [CAN6200567.1]
  UROHUM1_LOCUS79631 [CAN6251826.1]
  UROHUM1_LOCUS65375 [CAN6237073.1]
  UROHUM1_LOCUS62419 [CAN6234087.1]
  UROHUM1_LOCUS14424 [CAN6176855.1]
  UROHUM1_LOCUS120754 [CAN6293871.1]
  UROHUM1_LOCUS30416 [CAN6201565.1]
  UROHUM1_LOCUS92572 [CAN6265016.1]
  UROHUM1_LOCUS262562 [CAN6437548.1]
  UROHUM1_LOCUS262567 [CAN6437555.1]
  UROHUM1_LOCUS252012 (fragment) [CAN6426856.1]
  UROHUM1_LOCUS65750 [CAN6237457.1]
  UROHUM1_LOCUS215066 [CAN6389158.1]
  UROHUM1_LOCUS249452 [CAN6424247.1]
  UROHUM1_LOCUS219665 [CAN6393870.1]
  UROHUM1_LOCUS104724 [CAN6277497.1]
  UROHUM1_LOCUS229028 [CAN6403378.1]
  UROHUM1_LOCUS7628 [CAN6169963.1]
  UROHUM1_LOCUS215076 [CAN6389169.1]
  UROHUM1_LOCUS211851 [CAN6385900.1]
  UROHUM1_LOCUS154385 [CAN6328392.1]
  UROHUM1_LOCUS99889 [CAN6272546.1]
  UROHUM1_LOCUS35129 [CAN6206331.1]
  UROHUM1_LOCUS232436 [CAN6406928.1]
  UROHUM1_LOCUS252691 [CAN6427540.1]
  UROHUM1_LOCUS246426 [CAN6421221.1]
  UROHUM1_LOCUS105662 [CAN6278447.1]
  UROHUM1_LOCUS246425 (fragment) [CAN6421219.1]
  UROHUM1_LOCUS246419 [CAN6421214.1]
  UROHUM1_LOCUS15670 [CAN6178134.1]
  UROHUM1_LOCUS219654 [CAN6393857.1]
  UROHUM1_LOCUS7511 [CAN6169846.1]
  UROHUM1_LOCUS80844 [CAN6253048.1]
  UROHUM1_LOCUS255738 [CAN6430626.1]
  UROHUM1_LOCUS246278 [CAN6421066.1]
  UROHUM1_LOCUS262563 [CAN6437550.1]
  UROHUM1_LOCUS30319 [CAN6201468.1]
  UROHUM1_LOCUS185791 [CAN6360246.1]
  UROHUM1_LOCUS228946 [CAN6403293.1]
  UROHUM1_LOCUS163658 [CAN6337715.1]
  UROHUM1_LOCUS232440 [CAN6406934.1]
  UROHUM1_LOCUS242107 [CAN6416776.1]
  UROHUM1_LOCUS228950 [CAN6403297.1]
  UROHUM1_LOCUS512 [CAN6162778.1]
  UROHUM1_LOCUS85305 [CAN6257624.1]
  UROHUM1_LOCUS35528 [CAN6206736.1]
  UROHUM1_LOCUS48682 [CAN6220141.1]
  UROHUM1_LOCUS172680 [CAN6346989.1]
  UROHUM1_LOCUS24213 [CAN6195151.1]
  UROHUM1_LOCUS86909 [CAN6259209.1]
  UROHUM1_LOCUS246435 [CAN6421230.1]
  UROHUM1_LOCUS45501 [CAN6216865.1]
  UROHUM1_LOCUS252695 (fragment) [CAN6427544.1]
  UROHUM1_LOCUS44334 [CAN6215693.1]
  UROHUM1_LOCUS49746 [CAN6221219.1]
  UROHUM1_LOCUS215062 [CAN6389154.1]
  UROHUM1_LOCUS215077 [CAN6389170.1]
  UROHUM1_LOCUS219662 [CAN6393866.1]
  UROHUM1_LOCUS219663 [CAN6393867.1]
  UROHUM1_LOCUS7658 [CAN6170002.1]
  UROHUM1_LOCUS232442 [CAN6406936.1]
  UROHUM1_LOCUS7510 [CAN6169845.1]
  UROHUM1_LOCUS223072 [CAN6397276.1]
  UROHUM1_LOCUS7626 (fragment) [CAN6169961.1]
  UROHUM1_LOCUS258731 [CAN6433683.1]
  UROHUM1_LOCUS262564 [CAN6437551.1]
  UROHUM1_LOCUS45502 [CAN6216866.1]
  UROHUM1_LOCUS29438 [CAN6200570.1]
  UROHUM1_LOCUS36498 [CAN6207725.1]
  UROHUM1_LOCUS24209 [CAN6195146.1]
  UROHUM1_LOCUS232274 [CAN6406758.1]
  UROHUM1_LOCUS75220 [CAN6247268.1]
  UROHUM1_LOCUS41325 [CAN6212578.1]
  UROHUM1_LOCUS239515 [CAN6414162.1]
  UROHUM1_LOCUS22989 [CAN6192910.1]
  UROHUM1_LOCUS246429 [CAN6421224.1]
  UROHUM1_LOCUS48335 [CAN6219778.1]
  UROHUM1_LOCUS255187 [CAN6430069.1]
  UROHUM1_LOCUS208459 [CAN6382354.1]
  UROHUM1_LOCUS72549 [CAN6244499.1]
  UROHUM1_LOCUS246424 (fragment) [CAN6421218.1]
  UROHUM1_LOCUS228965 [CAN6403312.1]
  UROHUM1_LOCUS85960 [CAN6258279.1]
  UROHUM1_LOCUS215147 [CAN6389239.1]
  UROHUM1_LOCUS28981 [CAN6200093.1]
  UROHUM1_LOCUS48689 [CAN6220148.1]
  UROHUM1_LOCUS262570 (fragment) [CAN6437558.1]
  UROHUM1_LOCUS1619 [CAN6163881.1]
  UROHUM1_LOCUS232437 [CAN6406930.1]
  UROHUM1_LOCUS219655 [CAN6393858.1]
  UROHUM1_LOCUS105908 [CAN6278693.1]
  UROHUM1_LOCUS218532 [CAN6392666.1]
  UROHUM1_LOCUS228959 [CAN6403307.1]
  UROHUM1_LOCUS238819 (fragment) [CAN6413467.1]
  UROHUM1_LOCUS239524 [CAN6414171.1]
  UROHUM1_LOCUS1618 [CAN6163880.1]
  UROHUM1_LOCUS110644 [CAN6283527.1]
  UROHUM1_LOCUS30415 [CAN6201564.1]
  UROHUM1_LOCUS24211 [CAN6195148.1]
  UROHUM1_LOCUS71516 [CAN6243452.1]
  UROHUM1_LOCUS215078 [CAN6389171.1]
  UROHUM1_LOCUS232448 [CAN6406942.1]
  UROHUM1_LOCUS232527 [CAN6407028.1]
  UROHUM1_LOCUS239516 [CAN6414163.1]
  UROHUM1_LOCUS72251 [CAN6244197.1]
  UROHUM1_LOCUS214039 [CAN6388105.1]
GT64
  UROHUM1_LOCUS214119 [CAN6388186.1]
  UROHUM1_LOCUS218616 [CAN6392757.1]
  UROHUM1_LOCUS236191 [CAN6410755.1]
  UROHUM1_LOCUS261313 [CAN6436272.1]
  UROHUM1_LOCUS227965 [CAN6402290.1]
  UROHUM1_LOCUS171778 [CAN6346029.1]
  UROHUM1_LOCUS158198 [CAN6332253.1]
  UROHUM1_LOCUS167105 [CAN6341250.1]
  UROHUM1_LOCUS22994 [CAN6192925.1]
  UROHUM1_LOCUS35537 [CAN6206745.1]
  UROHUM1_LOCUS153477 [CAN6327451.1]
  UROHUM1_LOCUS11163 [CAN6173524.1]
  UROHUM1_LOCUS175961 [CAN6350341.1]
  UROHUM1_LOCUS44340 [CAN6215699.1]
  UROHUM1_LOCUS29444 (fragment) [CAN6200576.1]
  UROHUM1_LOCUS249310 [CAN6424095.1]
  UROHUM1_LOCUS530 [CAN6162797.1]
  UROHUM1_LOCUS184886 [CAN6359336.1]
  UROHUM1_LOCUS136233 (fragment) [CAN6309813.1]
  UROHUM1_LOCUS149118 [CAN6322989.1]
  UROHUM1_LOCUS180110 [CAN6354523.1]
  UROHUM1_LOCUS114180 [CAN6287219.1]
  UROHUM1_LOCUS124975 [CAN6298239.1]
  UROHUM1_LOCUS130564 [CAN6303999.1]
  UROHUM1_LOCUS242181 [CAN6416852.1]
  UROHUM1_LOCUS162902 [CAN6336957.1]
  UROHUM1_LOCUS14430 [CAN6176861.1]
GT66
  UROHUM1_LOCUS84758 [CAN6257084.1]
  UROHUM1_LOCUS171883 [CAN6346140.1]
  UROHUM1_LOCUS250760 [CAN6425579.1]
  UROHUM1_LOCUS180220 [CAN6354637.1]
  UROHUM1_LOCUS209927 [CAN6383912.1]
  UROHUM1_LOCUS176057 [CAN6350439.1]
  UROHUM1_LOCUS243967 [CAN6418708.1]
  UROHUM1_LOCUS256986 (fragment) [CAN6431891.1]
  UROHUM1_LOCUS237645 (fragment) [CAN6412271.1]
  UROHUM1_LOCUS97171 [CAN6269750.1]
  UROHUM1_LOCUS224424 (fragment) [CAN6398673.1]
  UROHUM1_LOCUS163003 [CAN6337058.1]
  UROHUM1_LOCUS158317 [CAN6332375.1]
  UROHUM1_LOCUS217289 [CAN6391401.1]
  UROHUM1_LOCUS231419 [CAN6405871.1]
  UROHUM1_LOCUS69553 [CAN6241385.1]
  UROHUM1_LOCUS184992 [CAN6359444.1]
  UROHUM1_LOCUS91857 [CAN6264286.1]
  UROHUM1_LOCUS64967 [CAN6236651.1]
  UROHUM1_LOCUS153586 [CAN6327568.1]
  UROHUM1_LOCUS167204 [CAN6341354.1]
  UROHUM1_LOCUS58482 [CAN6230030.1]
  UROHUM1_LOCUS78457 [CAN6250649.1]
GT75
  UROHUM1_LOCUS241157 [CAN6415815.1]
  UROHUM1_LOCUS248127 [CAN6422928.1]
  UROHUM1_LOCUS41008 (fragment) [CAN6212262.1]
  UROHUM1_LOCUS109413 [CAN6282299.1]
  UROHUM1_LOCUS41007 (fragment) [CAN6212261.1]
  UROHUM1_LOCUS180893 [CAN6355313.1]
  UROHUM1_LOCUS168004 [CAN6342157.1]
  UROHUM1_LOCUS185793 [CAN6360248.1]
  UROHUM1_LOCUS64850 [CAN6236530.1]
  UROHUM1_LOCUS44023 [CAN6215360.1]
  UROHUM1_LOCUS221838 [CAN6396049.1]
  UROHUM1_LOCUS78324 [CAN6250501.1]
  UROHUM1_LOCUS136671 [CAN6310250.1]
  UROHUM1_LOCUS142928 [CAN6316651.1]
  UROHUM1_LOCUS34816 (fragment) [CAN6206013.1]
  UROHUM1_LOCUS91728 [CAN6264156.1]
  UROHUM1_LOCUS114526 [CAN6287568.1]
  UROHUM1_LOCUS234769 [CAN6409326.1]
  UROHUM1_LOCUS58361 [CAN6229903.1]
  UROHUM1_LOCUS34815 (fragment) [CAN6206012.1]
  UROHUM1_LOCUS154387 [CAN6328394.1]
  UROHUM1_LOCUS130933 [CAN6304377.1]
  UROHUM1_LOCUS149468 [CAN6323344.1]
  UROHUM1_LOCUS213023 (fragment) [CAN6387093.1]
  UROHUM1_LOCUS159153 [CAN6333216.1]
  UROHUM1_LOCUS125333 [CAN6298604.1]
  UROHUM1_LOCUS22674 [CAN6191904.1]
  UROHUM1_LOCUS163660 [CAN6337717.1]
  UROHUM1_LOCUS226812 [CAN6401131.1]
  UROHUM1_LOCUS176744 [CAN6351140.1]
  UROHUM1_LOCUS104447 [CAN6277222.1]
  UROHUM1_LOCUS97039 [CAN6269599.1]
  UROHUM1_LOCUS143928 [CAN6317665.1]
  UROHUM1_LOCUS119635 [CAN6292750.1]
  UROHUM1_LOCUS172684 [CAN6346993.1]
  UROHUM1_LOCUS69431 [CAN6241244.1]
  UROHUM1_LOCUS260014 [CAN6434965.1]
  UROHUM1_LOCUS254244 [CAN6429106.1]
  UROHUM1_LOCUS84624 [CAN6256941.1]
GT76
  UROHUM1_LOCUS168787 [CAN6342948.1]
  UROHUM1_LOCUS155124 [CAN6329134.1]
  UROHUM1_LOCUS164294 [CAN6338349.1]
  UROHUM1_LOCUS181736 (fragment) [CAN6356161.1]
  UROHUM1_LOCUS181737 (fragment) [CAN6356162.1]
  UROHUM1_LOCUS186566 [CAN6360989.1]
  UROHUM1_LOCUS173445 [CAN6347763.1]
  UROHUM1_LOCUS177372 [CAN6351767.1]
  UROHUM1_LOCUS168784 (fragment) [CAN6342945.1]